Organism: Asticcacaulis excentricus CB 48. Proteins placed by automatic annotation (unreviewed entries).

Sub-pathway: sirohydrochlorin from precorrin-2
Step 1 of 1: precorrin-2 dehydrogenase (EC 1.3.1.76). Genes: Astex_2101 (E8RLU1)
  precorrin-2 + NAD(+) = sirohydrochlorin + NADH + 2 H(+) [RHEA:15613]

Pathway: siroheme biosynthesis (porphyrin-containing compound metabolism) in Asticcacaulis excentricus CB 48.
